EMBL GEMs Streptomyces scabrisporus DSM 41855: Aromatic Compounds Degradation, Toluene Pathway
Organism: Streptomyces scabrisporus DSM 41855
25 reactions and 9 genes.
The model file names no subsystems; reactions are grouped by the subsystem or pathway that their identifiers have in BiGG, VMH, KEGG or MetaCyc, so a group may be only a fragment of its pathway.

1. Catechol 2 3 dioxygenase, EC 1.13.11.2
   O2 + Catechol => 2-Hydroxymuconate semialdehyde  (cytosol)
   Genes: WP_020556226.1

2. 2 Hydroxymuconate semialdehyde, EC 1.2.1.85
   H2O + Nicotinamide adenine dinucleotide + 2-Hydroxymuconate semialdehyde => 3 H+ + Nicotinamide adenine dinucleotide - reduced + 2-Hydroxymuconate  (cytosol)
   Genes: WP_020550211.1

3. 4 oxalocrotonate tautomerase, EC 5.3.2.6
   2-Hydroxymuconate <=> 4-oxalocrotonate  (cytosol)

4. 4 oxalocrotonate decarboxylase
   H+ + 4-oxalocrotonate => CO2 + 2-Oxopent-4-enoate  (cytosol)
   Genes: WP_020556543.1

5. 2 hydroxymuconic semi aldehyde, EC 3.7.1.9
   H2O + 2-Hydroxymuconate semialdehyde => Formate + 2 H+ + 2-Oxopent-4-enoate  (cytosol)
   Genes: WP_020550806.1

6. Toluene monooxygenase  pWW0, EC 1.14.13.-
   H+ + Nicotinamide adenine dinucleotide - reduced + O2 + M-Xylene => H2O + Nicotinamide adenine dinucleotide + 3-methylbenzyl alcohol  (cytosol)

7. Benzyl alcohol dehydrogenase, EC 1.1.1.90
   Nicotinamide adenine dinucleotide + 3-methylbenzyl alcohol => H+ + Nicotinamide adenine dinucleotide - reduced + 3-Methylbenzaldehyde  (cytosol)
   Genes: WP_020553443.1

8. Benzaldehyde dehydrogenase, EC 1.2.1.28, 1.2.1.3, 1.2.1.7
   H2O + Nicotinamide adenine dinucleotide + 3-Methylbenzaldehyde => 2 H+ + Nicotinamide adenine dinucleotide - reduced + M-toluate  (cytosol)
   Genes: WP_020556220.1

9. Benzoate 1 2 dioxygenase, EC 1.14.12.-
   H+ + Nicotinamide adenine dinucleotide - reduced + O2 + M-toluate => Nicotinamide adenine dinucleotide + 1,2-Dihydroxy-3-methylcyclohexa-3,5-dienecarboxylate  (cytosol)

10. 1 2 dihydrodihydroxybenzoate dehydrogenase, EC 1.3.1.-
   Nicotinamide adenine dinucleotide + 1,2-Dihydroxy-3-methylcyclohexa-3,5-dienecarboxylate => CO2 + Nicotinamide adenine dinucleotide - reduced + 3-Methylcatechol  (cytosol)
   Genes: WP_079026922.1

11. Catechol 2 3 dioxygenase  m xylene, EC 1.13.11.2
   O2 + 3-Methylcatechol => H+ + 2-Hydroxy-6-keto-2,4-heptadienoate  (cytosol)
   Genes: WP_020556226.1

12. 2 hydroxymuconic semi aldehyde  m xylene, EC 3.7.1.-
   H2O + 2-Hydroxy-6-keto-2,4-heptadienoate => Acetate + H+ + 2-Oxopent-4-enoate  (cytosol)
   Genes: WP_020550806.1

13. Toluene monooxygenase  pWW0, EC 1.14.13.-
   H+ + Nicotinamide adenine dinucleotide - reduced + O2 + P-methyltoluene => H2O + Nicotinamide adenine dinucleotide + 4-methylbenzyl alcohol  (cytosol)

14. Benzyl alcohol dehydrogenase, EC 1.1.1.90
   Nicotinamide adenine dinucleotide + 4-methylbenzyl alcohol => H+ + Nicotinamide adenine dinucleotide - reduced + P-methylbenzaldehyde  (cytosol)
   Genes: WP_020553443.1

15. Benzaldehyde dehydrogenase, EC 1.2.1.28, 1.2.1.3, 1.2.1.7
   H2O + Nicotinamide adenine dinucleotide + P-methylbenzaldehyde => 2 H+ + Nicotinamide adenine dinucleotide - reduced + P-toluate  (cytosol)
   Genes: WP_020556220.1

16. Benzoate 1 2 dioxygenase, EC 1.14.12.-
   H+ + Nicotinamide adenine dinucleotide - reduced + O2 + P-toluate => Nicotinamide adenine dinucleotide + Cis-1,2-Dihydroxy-4-methylcyclohexa-3,5-diene-1-carboxylate  (cytosol)

17. 1 2 dihydrodihydroxybenzoate dehydrogenase, EC 1.3.1.67
   Nicotinamide adenine dinucleotide + Cis-1,2-Dihydroxy-4-methylcyclohexa-3,5-diene-1-carboxylate => CO2 + Nicotinamide adenine dinucleotide - reduced + 4-Methylcatechol  (cytosol)
   Genes: WP_079026922.1

18. Catechol 2 3 dioxygenase, EC 1.13.11.2
   O2 + 4-Methylcatechol => H+ + 2-Hydroxy-5-methyl-cis,cis-muconic semialdehyde  (cytosol)
   Genes: WP_020556226.1

19. 2 Hydroxymuconate semialdehyde, EC 1.2.1.85
   H2O + Nicotinamide adenine dinucleotide + 2-Hydroxy-5-methyl-cis,cis-muconic semialdehyde => 2 H+ + Nicotinamide adenine dinucleotide - reduced + 2-Hydroxy-5-methyl-cis,cis-muconate  (cytosol)
   Genes: WP_020550211.1

20. 4 oxalocrotonate tautomerase  pXylene, EC 5.3.2.6
   2-Hydroxy-5-methyl-cis,cis-muconate <=> 2-oxo-5-methyl-cis-muconate  (cytosol)

21. 4 oxalocrotonate decarboxylase p xylene, EC 4.1.1.77
   H+ + 2-oxo-5-methyl-cis-muconate => CO2 + 2-Hydroxy-cis-hex-2,4-dienoate  (cytosol)
   Genes: WP_020556543.1

22. 2 oxopent 4 enoate hydratase p xylene, EC 4.2.1.132
   H2O + 2-Hydroxy-cis-hex-2,4-dienoate => 4-Hydroxy-2-oxohexanoic acid  (cytosol)
   Genes: WP_020553428.1

23. 4-hydroxy-2-oxopentanoate aldolase(p-xylene), EC 4.1.3.43
   4-Hydroxy-2-oxohexanoic acid => Propanal + Pyruvate  (cytosol)
   Genes: WP_020550204.1

24. 2 hydroxymuconic semi aldehyde  p xylene, EC 3.7.1.9
   H2O + 2-Hydroxy-5-methyl-cis,cis-muconic semialdehyde => Formate + H+ + 2-Hydroxy-cis-hex-2,4-dienoate  (cytosol)
   Genes: WP_020550806.1

25. Toluene monooxygenase  pWW0, EC 1.14.13, 1.14.13.
   H+ + Nicotinamide adenine dinucleotide - reduced + O2 + Toluene => H2O + Nicotinamide adenine dinucleotide + Benzyl alcohol  (cytosol)

Genes: WP_020553443.1, WP_020556220.1, WP_020556226.1, WP_020556543.1, WP_079026922.1, WP_020550211.1, WP_020550806.1, WP_020550204.1, WP_020553428.1